Organism: Micromonospora inositola. Proteins placed by automatic annotation (unreviewed entries).

Sub-pathway: L-leucine from 3-methyl-2-oxobutanoate
Step 1 of 4: 2-isopropylmalate synthase (EC 2.3.3.13). Genes: leuA (GA0070613_2107, A0A1C5I176)
  3-methyl-2-oxobutanoate + acetyl-CoA + H2O = (2S)-2-isopropylmalate + CoA + H(+) [RHEA:21524]
Step 2 of 4: 3-isopropylmalate dehydratase (EC 4.2.1.33). Genes: leuC (GA0070613_0416, A0A1C5GUW2), leuD (GA0070613_0415, A0A1C5GUY7)
  (2R,3S)-3-isopropylmalate = (2S)-2-isopropylmalate [RHEA:32287]
Step 4 of 4: branched-chain-amino-acid transaminase (EC 2.6.1.42). Genes: GA0070613_0439 (A0A1C5GVE0)
  L-leucine + 2-oxoglutarate = 4-methyl-2-oxopentanoate + L-glutamate [RHEA:18321]
  L-valine + 2-oxoglutarate = 3-methyl-2-oxobutanoate + L-glutamate [RHEA:24813]
  L-isoleucine + 2-oxoglutarate = (S)-3-methyl-2-oxopentanoate + L-glutamate [RHEA:24801]

Pathway: L-leucine biosynthesis (amino-acid biosynthesis) in Micromonospora inositola.
